Glycolysis / Gluconeogenesis in Aspergillus clavatus (strain ATCC 1007 / CBS 513.65 / DSM 816 / NCTC 3887 / NRRL 1)
Subsystem of Path2Models BMID000000141456, a genome-scale metabolic model of Aspergillus clavatus (strain ATCC 1007 / CBS 513.65 / DSM 816 / NCTC 3887 / NRRL 1). It holds 41 reactions and 55 genes.
The model assigns no subsystems; reactions are grouped by the KEGG pathway of their KEGG reaction, so a group may be only a fragment of its pathway. Arrows are two-way because the pipeline did not curate directions.

1. D-fructose-1,6-bisphosphate D-glyceraldehyde-3-phosphate-lyase (glycerone-phosphate-forming), EC 4.1.2.13
   D-fructofuranose 1,6-bisphosphate(4-) <=> D-glyceraldehyde 3-phosphate + glycerone phosphate  (intracellular)
   Genes: ACLA_013360 or ACLA_039570

2. D-glyceraldehyde-3-phosphate:NAD+ oxidoreductase (phosphorylating), EC 1.2.1.12, 1.2.1.13, 1.2.1.59
   H(+) + NADH(2-) + 3-phosphonato-D-glyceroyl phosphate(4-) <=> D-glyceraldehyde 3-phosphate + NAD(+) + phosphate  (intracellular)
   Genes: gpdA [ACLA_003290] or ACLA_004210 or ACLA_043170 or ACLA_064170

3. D-glyceraldehyde-3-phosphate aldose-ketose-isomerase, EC 5.3.1.1
   glycerone phosphate <=> D-glyceraldehyde 3-phosphate  (intracellular)
   Genes: ACLA_016430 or ACLA_069990

4. D-glyceraldehyde-3-phosphate:NADP+ oxidoreductase (phosphorylating), EC 1.2.1.13, 1.2.1.59
   H(+) + 3-phosphonato-D-glyceroyl phosphate(4-) + NADPH <=> NADP(+) + D-glyceraldehyde 3-phosphate + phosphate  (intracellular)
   Genes: gpdA [ACLA_003290] or ACLA_004210 or ACLA_043170 or ACLA_064170

5. Acetaldehyde:NADP+ oxidoreductase, EC 1.2.1.3, 1.2.1.4, 1.2.1.5
   H2O + NADP(+) + acetaldehyde <=> 2 H(+) + acetate + NADPH  (intracellular)
   Genes: ACLA_047970 or ACLA_066620 or ACLA_085090 or ACLA_094130

6. Acetaldehyde:NAD+ oxidoreductase, EC 1.17.1.4, 1.2.1.18, 1.2.1.19, 1.2.1.21, 1.2.1.22, 1.2.1.24, 1.2.1.28, 1.2.1.3, 1.2.1.31, 1.2.1.32, 1.2.1.36, 1.2.1.39, 1.2.1.41, 1.2.1.46, 1.2.1.47, 1.2.1.48, 1.2.1.5, 1.2.1.69, 1.2.1.8, 1.5.1.12
   H2O + acetaldehyde + NAD(+) <=> 2 H(+) + NADH(2-) + acetate  (intracellular)
   Genes: ACLA_066620 or ACLA_085090 or ACLA_094130 or ACLA_047970

7. Acetate:CoA ligase (AMP-forming), EC 6.2.1.1
   diphosphate(3-) + AMP + acetyl-CoA(4-) <=> CoA + acetate + ATP  (intracellular)
   Genes: ACLA_050180

8. Acetate:CoA ligase (ADP-forming), EC 6.2.1.13
   CoA + acetate + ATP <=> acetyl-CoA(4-) + ADP + phosphate  (intracellular)
   Genes: ACLA_050180

9. acetyl-CoA:enzyme N6-(dihydrolipoyl)lysine S-acetyltransferase, EC 2.3.1.12
   dihydrolipoylprotein + acetyl-CoA(4-) <=> CoA + [Dihydrolipoyllysine-residue acetyltransferase] S-acetyldihydrolipoyllysine  (intracellular)
   Genes: ACLA_007420 or ACLA_027590 or ACLA_038990 or ACLA_060620 or ACLA_092730 or ACLA_099190

10. R03270, EC 1.2.4.1
   H(+) + [Dihydrolipoyllysine-residue acetyltransferase] S-acetyldihydrolipoyllysine + Thiamine diphosphate <=> 2-Hydroxyethyl-ThPP + Enzyme N6-(lipoyl)lysine  (intracellular)
   Genes: ACLA_027590 or ACLA_060620 or ACLA_007420 or ACLA_038990 or ACLA_092730 or ACLA_099190

11. R00755, EC 4.1.1.1
   H(+) + acetaldehyde + Thiamine diphosphate <=> 2-Hydroxyethyl-ThPP  (intracellular)
   Genes: ACLA_038990 or ACLA_099190

12. pyruvate:thiamin diphosphate acetaldehydetransferase (decarboxylating), EC 1.2.4.1, 2.2.1.6, 4.1.1.1
   H(+) + H(+) + pyruvate + Thiamine diphosphate <=> CO(2) + 2-Hydroxyethyl-ThPP  (intracellular)
   Genes: ACLA_038990 or ACLA_099190 or ACLA_027590 or ACLA_060620 or ACLA_038210 or ACLA_046530 or ACLA_098730 or ACLA_007420 or ACLA_092730

13. ATP:oxaloacetate carboxy-lyase (transphosphorylating;phosphoenolpyruvate-forming), EC 4.1.1.49
   CO(2) + ADP + phosphoenolpyruvate <=> ATP + oxaloacetate  (intracellular)
   Genes: acuF [ACLA_081870]

14. GTP:oxaloacetate carboxy-lyase (adding GTP;phosphoenolpyruvate-forming), EC 4.1.1.32
   H(+) + oxaloacetate + GTP <=> CO(2) + GDP(2-) + phosphoenolpyruvate  (intracellular)
   Genes: acuF [ACLA_081870]

15. pyruvate:ferredoxin 2-oxidoreductase (CoA-acetylating), EC 1.2.7.-, 1.2.7.1
   H(+) + CO(2) + reduced ferredoxin + acetyl-CoA(4-) <=> CoA + oxidized ferredoxin + pyruvate  (intracellular)
   Genes: ACLA_007420 or ACLA_027590 or ACLA_060620 or ACLA_092730

16. (S)-Lactate:NAD+ oxidoreductase, EC 1.1.1.27
   H(+) + NADH(2-) + pyruvate <=> (S)-lactate + NAD(+)  (intracellular)
   Genes: ACLA_004370 or ACLA_046320 or ACLA_055500

17. ethanol:NAD+ oxidoreductase, EC 1.1.1.1, 1.1.1.6, 1.1.1.71, 1.1.1.78
   H(+) + NADH(2-) + acetaldehyde <=> ethanol + NAD(+)  (intracellular)
   Genes: ACLA_009560 or ACLA_066630 or ACLA_094350 or ACLA_039770

18. Ethanol:NADP+ oxidoreductase, EC 1.1.1.1, 1.1.1.184, 1.1.1.191, 1.1.1.2, 1.1.1.21, 1.1.1.215, 1.1.1.263, 1.1.1.265, 1.1.1.283, 1.1.1.71, 1.1.1.72, 1.1.1.79, 1.1.1.91
   H(+) + NADPH + acetaldehyde <=> ethanol + NADP(+)  (intracellular)
   Genes: ACLA_039770 or ACLA_009560 or ACLA_066630 or ACLA_094350

19. ethanol:cytochrome c oxidoreductase, EC 1.1.2.8
   2 H(+) + 2 ferrocytochrome c + acetaldehyde <=> 2 ferricytochrome c + ethanol  (intracellular)
   Genes: ACLA_009560 or ACLA_039770 or ACLA_066630 or ACLA_094350

20. ethanol:cytochrome c oxidoreductase, EC 1.1.2.7
   2 H(+) + 2 a reduced cytochrome cL + acetaldehyde <=> ethanol + 2 Cytochrome cL  (intracellular)
   Genes: ACLA_009560 or ACLA_039770 or ACLA_066630 or ACLA_094350

21. enzyme N6-(dihydrolipoyl)lysine:NAD+ oxidoreductase, EC 1.8.1.4
   H(+) + NADH(2-) + Enzyme N6-(lipoyl)lysine <=> dihydrolipoylprotein + NAD(+)  (intracellular)
   Genes: ACLA_092730 or ACLA_033390 or kgd1 [ACLA_050720] or ACLA_051040 or ACLA_062990 or ACLA_083580 or ACLA_007420 or ACLA_027590 or ACLA_038990 or ACLA_060620 or ACLA_099190

22. ATP:pyruvate 2-O-phosphotransferase, EC 2.7.1.40
   pyruvate + ATP <=> H(+) + ADP + phosphoenolpyruvate  (intracellular)
   Genes: ACLA_081610 or ACLA_001680 or ACLA_004380

23. 2-phospho-D-glycerate hydro-lyase (phosphoenolpyruvate-forming), EC 4.2.1.11
   H2O + phosphoenolpyruvate <=> 2-phospho-D-glycerate  (intracellular)
   Genes: aspf22 [ACLA_088550]

24. 2-Phospho-D-glycerate 2,3-phosphomutase, EC 5.4.2.1, 5.4.2.4
   3-phospho-D-glycerate <=> 2-phospho-D-glycerate  (intracellular)
   Genes: ACLA_037220 or ACLA_082170 or ACLA_097870

25. ITP:oxaloacetate carboxy-lyase (adding ITP; phosphoenolpyruvate-forming), EC 4.1.1.32, 4.1.1.49
   H(+) + CO(2) + phosphoenolpyruvate + IDP <=> ITP(3-) + oxaloacetate  (intracellular)
   Genes: acuF [ACLA_081870]

26. ATP:D-fructose-6-phosphate 1-phosphotransferase, EC 2.7.1.11
   H(+) + D-fructofuranose 1,6-bisphosphate(4-) + ADP <=> ATP + beta-D-fructofuranose 6-phosphate(2-)  (intracellular)
   Genes: ACLA_078110 or fbp1 [ACLA_050400]

27. D-Fructose-1,6-bisphosphate 1-phosphohydrolase, EC 3.1.3.11
   H2O + D-fructofuranose 1,6-bisphosphate(4-) <=> beta-D-fructofuranose 6-phosphate(2-) + phosphate  (intracellular)
   Genes: fbp1 [ACLA_050400] or ACLA_078110

28. alpha-D-Glucose 6-phosphate ketol-isomerase, EC 5.3.1.9
   beta-D-fructofuranose 6-phosphate(2-) <=> alpha-D-glucose 6-phosphate(2-)  (intracellular)
   Genes: ACLA_068850

29. alpha-D-Glucose 1-phosphate 1,6-phosphomutase, EC 5.4.2.10, 5.4.2.2, 5.4.2.5, 5.4.2.6, 5.4.2.8
   alpha-D-glucose 6-phosphate(2-) <=> alpha-D-glucose 1-phosphate(2-)  (intracellular)
   Genes: pgmA [ACLA_039720] or ACLA_092700

30. alpha-D-Glucose 6-phosphate ketol-isomerase, EC 5.1.3.15, 5.3.1.9
   alpha-D-glucose 6-phosphate(2-) <=> beta-D-glucose 6-phosphate(2-)  (intracellular)
   Genes: ACLA_068850 or ACLA_048260

31. D-glucose-6-phosphate aldose-ketose-isomerase, EC 5.3.1.9
   beta-D-fructofuranose 6-phosphate(2-) <=> beta-D-glucose 6-phosphate(2-)  (intracellular)
   Genes: ACLA_068850

32. ATP:beta-D-glucose 6-phosphotransferase, EC 2.7.1.1, 2.7.1.2
   H(+) + beta-D-glucose 6-phosphate(2-) + ADP <=> beta-D-glucose + ATP  (intracellular)
   Genes: ACLA_005730 or ACLA_068420 or hxkB [ACLA_096650] or glkA [ACLA_098220]

33. D-glucose 1-epimerase, EC 5.1.3.3
   beta-D-glucose <=> alpha-D-glucose  (intracellular)
   Genes: ACLA_033730 or ACLA_040950

34. ATP:alpha-D-glucose 6-phosphotransferase, EC 2.7.1.1, 2.7.1.2
   H(+) + alpha-D-glucose 6-phosphate(2-) + ADP <=> ATP + alpha-D-glucose  (intracellular)
   Genes: ACLA_005730 or ACLA_068420 or hxkB [ACLA_096650] or glkA [ACLA_098220]

35. alpha-D-Glucose 6-phosphate phosphohydrolase, EC 3.1.3.9
   H2O + alpha-D-glucose 6-phosphate(2-) <=> phosphate + alpha-D-glucose  (intracellular)
   Genes: ACLA_005730 or ACLA_068420 or hxkB [ACLA_096650] or glkA [ACLA_098220]

36. Polyphosphate:D-glucose 6-phosphotransferase, EC 2.7.1.63
   an oligophosphate + alpha-D-glucose <=> an oligophosphate + alpha-D-glucose 6-phosphate(2-)  (intracellular)
   Genes: ACLA_005730 or ACLA_068420 or hxkB [ACLA_096650] or glkA [ACLA_098220]

37. Polyphosphate:D-glucose 6-phosphotransferase, EC 2.7.1.63
   beta-D-glucose + an oligophosphate <=> an oligophosphate + beta-D-glucose 6-phosphate(2-)  (intracellular)
   Genes: ACLA_005730 or ACLA_068420 or hxkB [ACLA_096650] or glkA [ACLA_098220]

38. ADP:D-glucose 6-phosphotransferase, EC 2.7.1.147
   H(+) + AMP + beta-D-glucose 6-phosphate(2-) <=> beta-D-glucose + ADP  (intracellular)
   Genes: ACLA_005730 or ACLA_068420 or hxkB [ACLA_096650] or glkA [ACLA_098220]

39. ADP:D-glucose 6-phosphotransferase, EC 2.7.1.147
   H(+) + AMP + alpha-D-glucose 6-phosphate(2-) <=> ADP + alpha-D-glucose  (intracellular)
   Genes: ACLA_005730 or ACLA_068420 or hxkB [ACLA_096650] or glkA [ACLA_098220]

40. ADP:D-fructose-6-phosphate 1-phosphotransferase, EC 2.7.1.146
   H(+) + AMP + D-fructofuranose 1,6-bisphosphate(4-) <=> ADP + beta-D-fructofuranose 6-phosphate(2-)  (intracellular)
   Genes: fbp1 [ACLA_050400] or ACLA_078110

41. ATP:3-phospho-D-glycerate 1-phosphotransferase, EC 2.7.2.3
   3-phosphonato-D-glyceroyl phosphate(4-) + ADP <=> 3-phospho-D-glycerate + ATP  (intracellular)
   Genes: pgkA [ACLA_025200]

Genes: ACLA_013360, ACLA_039570, ACLA_066620, ACLA_085090, ACLA_094130, ACLA_047970, ACLA_038990, ACLA_099190, ACLA_039770, ACLA_009560, ACLA_066630, ACLA_094350, ACLA_027590, ACLA_060620, ACLA_038210, ACLA_046530, ACLA_098730, ACLA_007420, ACLA_092730, ACLA_004370, ACLA_046320, ACLA_055500, ACLA_081610, ACLA_001680, ACLA_004380, aspf22, ACLA_037220, ACLA_082170, ACLA_097870, gpdA, ACLA_004210, ACLA_043170, ACLA_064170, ACLA_016430, ACLA_069990, ACLA_078110, fbp1, ACLA_068850, pgmA, ACLA_092700, ACLA_005730, ACLA_068420, hxkB, glkA, ACLA_048260, ACLA_033730, ACLA_040950, ACLA_033390, kgd1, ACLA_051040, ACLA_062990, ACLA_083580, pgkA, acuF, ACLA_050180